Organism: Davidia involucrata
Source: MapMan bin assignment (PLAZA 5.0)

Genes assigned to this bin (8):
Dinv02071, Dinv24418, Dinv24476, Dinv30863, Dinv30907, Dinv33095, Dinv35724, Dinv44321

MapMan bin: Protein translocation > nucleus > nucleocytoplasmic transport > cargo receptor activities > import karyopherin (IMPA)
Identifier: 23.5.1.2.1
Parent bin: Protein translocation > nucleus > nucleocytoplasmic transport > cargo receptor activities
